L-isoleucine biosynthesis in Flavobacterium alkalisoli

Class: Amino-acid biosynthesis. Proteins placed by automatic annotation (unreviewed entries).

Sub-pathway: L-isoleucine from 2-oxobutanoate
Step 4 of 4: branched-chain-amino-acid transaminase (EC 2.6.1.42). Genes: FUA48_16430 (A0A5B9G0Y2)
  L-isoleucine + 2-oxoglutarate = (S)-3-methyl-2-oxopentanoate + L-glutamate [RHEA:24801]
  L-leucine + 2-oxoglutarate = 4-methyl-2-oxopentanoate + L-glutamate [RHEA:18321]
  L-valine + 2-oxoglutarate = 3-methyl-2-oxobutanoate + L-glutamate [RHEA:24813]
